A KEGG organism pathway
Organism: Cryptomeria japonica (Japanese cedar) (Eukaryotes > Plants > other Seed plants > Cypress family)
The steps and any description are KEGG's general ones. This genome's genes are matched to them by orthology.

## Reaction sequence 1
(1) L-Serine <=> O-Acetyl-L-serine. L-Serine + Acetyl-CoA <=> O-Acetyl-L-serine + CoA (R00586, EC 2.3.1.30). Catalysed by serine O-acetyltransferase: 131051617.
(2) O-Acetyl-L-serine + Hydrogen sulfide => L-Cysteine. O-Acetyl-L-serine + Hydrogen sulfide <=> L-Cysteine + Acetate (R00897, EC 2.5.1.47). Catalysed by cysteine synthase: 131029981, 131047131.

## Reaction sequence 2 (genes listed for only part of it)
(1) L-Aspartate => 4-Phospho-L-aspartate. ATP + L-Aspartate <=> ADP + 4-Phospho-L-aspartate (R00480, EC 2.7.2.4). Catalysed by aspartate kinase: 131077046; bifunctional aspartokinase / homoserine dehydrogenase 1: 131031450.
(2) 4-Phospho-L-aspartate => L-Aspartate 4-semialdehyde. L-Aspartate 4-semialdehyde + Orthophosphate + NADP+ <=> 4-Phospho-L-aspartate + NADPH + H+ (R02291, EC 1.2.1.11). Catalysed by aspartate-semialdehyde dehydrogenase: 131077695.
(3) L-Aspartate 4-semialdehyde <=> L-Homoserine. L-Homoserine + NAD+ <=> L-Aspartate 4-semialdehyde + NADH + H+ (R01773, EC 1.1.1.3). Catalysed by bifunctional aspartokinase / homoserine dehydrogenase 1: 131031450. Alternatively: L-Homoserine + NADP+ <=> L-Aspartate 4-semialdehyde + NADPH + H+ (R01775, EC 1.1.1.3). Catalysed by bifunctional aspartokinase / homoserine dehydrogenase 1: 131031450.
(4) L-Homoserine <=> O-Succinyl-L-homoserine. Reaction R01777. No gene is listed for this step.
(5) O-Succinyl-L-homoserine => L-Cystathionine. Reaction R03260. No gene is listed for this step.
(6) From the product of step 3: L-Homoserine => O-Phospho-L-homoserine. ATP + L-Homoserine <=> ADP + O-Phospho-L-homoserine (R01771, EC 2.7.1.39). Catalysed by homoserine kinase: 131060525.
(7) O-Phospho-L-homoserine => L-Cystathionine. O-Phospho-L-homoserine + L-Cysteine <=> L-Cystathionine + Orthophosphate (R13363, EC 2.5.1.160). Catalysed by plant cystathionine gamma-synthase: 131052877.
(8) L-Cystathionine => L-Homocysteine. L-Cystathionine + H2O <=> L-Homocysteine + Ammonia + Pyruvate (R01286, EC 4.4.1.13). Catalysed by cysteine-S-conjugate beta-lyase: 131079919.
(9) L-Homocysteine => L-Methionine. Reaction R00946 or R04405. No gene is listed for this step.

## Further reactions
  S-Adenosyl-L-methionine => S-Adenosylmethioninamine. S-Adenosyl-L-methionine + H+ <=> S-Adenosylmethioninamine + CO2 (R00178, EC 4.1.1.50). Catalysed by S-adenosylmethionine decarboxylase: 131026909.
  5'-Methylthioadenosine => 5-Methylthio-D-ribose. 5'-Methylthioadenosine + H2O <=> Adenine + 5-Methylthio-D-ribose (R01401, EC 3.2.2.16). Catalysed by 5'-methylthioadenosine nucleosidase: 131051198.
  S-Methyl-5-thio-D-ribose 1-phosphate <=> S-Methyl-5-thio-D-ribulose 1-phosphate (R04420, EC 5.3.1.23). Catalysed by methylthioribose-1-phosphate isomerase: 131061838.
  S-Methyl-5-thio-D-ribulose 1-phosphate => 2,3-Diketo-5-methylthiopentyl-1-phosphate. S-Methyl-5-thio-D-ribulose 1-phosphate <=> 2,3-Diketo-5-methylthiopentyl-1-phosphate + H2O (R07392, EC 4.2.1.109). Catalysed by methylthioribulose 1-phosphate dehydratase / enolase-phosphatase E1: 131070314.
  2,3-Diketo-5-methylthiopentyl-1-phosphate => 1,2-Dihydroxy-5-(methylthio)pent-1-en-3-one. 2,3-Diketo-5-methylthiopentyl-1-phosphate + H2O <=> 1,2-Dihydroxy-5-(methylthio)pent-1-en-3-one + Orthophosphate (R07395, EC 3.1.3.77). Catalysed by methylthioribulose 1-phosphate dehydratase / enolase-phosphatase E1: 131070314.
  4-Methylthio-2-oxobutanoic acid <=> L-Methionine. L-Glutamine + 4-Methylthio-2-oxobutanoic acid <=> 2-Oxoglutaramate + L-Methionine (R12507, EC 2.6.1.117). Catalysed by L-glutamine---4-(methylsulfanyl)-2-oxobutanoate aminotransferase: 131054840.
  S-Adenosyl-L-methionine => 1-Aminocyclopropane-1-carboxylate. S-Adenosyl-L-methionine <=> 1-Aminocyclopropane-1-carboxylate + 5'-Methylthioadenosine (R00179, EC 4.4.1.14). Catalysed by 1-aminocyclopropane-1-carboxylate synthase: 131036396, 131037276, 131042767, 131074337, 131074340.
  L-Methionine => Methanethiol. L-Methionine + H2O <=> Methanethiol + Ammonia + 2-Oxobutanoate (R00654, EC 4.4.1.11). Catalysed by methionine-gamma-lyase: 131067099.
  L-Methionine => 4-Methylthio-2-oxobutanoic acid. L-Methionine + Indolepyruvate <=> 4-Methylthio-2-oxobutanoic acid + L-Tryptophan (R12055, EC 2.6.1.-). Catalysed by aromatic aminotransferase: 131079571.
  (S)-2-Aminobutanoate => gamma-L-Glutamyl-L-2-aminobutyrate. ATP + L-Glutamate + (S)-2-Aminobutanoate <=> ADP + Orthophosphate + gamma-L-Glutamyl-L-2-aminobutyrate (R10993, EC 6.3.2.2). Catalysed by glutamate---cysteine ligase: 131034270.
  L-Cysteine <=> Pyruvate. L-Cysteine + H2O <=> Hydrogen sulfide + Pyruvate + Ammonia (R00782, EC 4.4.1.13, 4.4.1.28). Catalysed by cysteine-S-conjugate beta-lyase: 131079919; L-cysteine desulfhydrase: 131072498.
  3-Sulfino-L-alanine => 3-Sulfinylpyruvate. 3-Sulfino-L-alanine + 2-Oxoglutarate <=> 3-Sulfinylpyruvate + L-Glutamate (R02619, EC 2.6.1.1). Catalysed by aspartate aminotransferase, chloroplastic: 131043908; aspartate aminotransferase, cytoplasmic: 131079683; aspartate aminotransferase, mitochondrial: 131047955.
  Mercaptopyruvate => 3-Mercaptolactate. 3-Mercaptolactate + NAD+ <=> Mercaptopyruvate + NADH + H+ (R03104, EC 1.1.1.27). Catalysed by L-lactate dehydrogenase: 131041823, 131050156.
  Mercaptopyruvate => Pyruvate. Mercaptopyruvate + Thioredoxin <=> Hydrogen sulfide + Pyruvate + Thioredoxin disulfide (R03105, EC 2.8.1.2). Catalysed by thiosulfate/3-mercaptopyruvate sulfurtransferase: 131068570.
  L-Cysteine <=> Mercaptopyruvate. L-Cysteine + 2-Oxoglutarate <=> Mercaptopyruvate + Glutamate (R00896, EC 2.6.1.1). Catalysed by aspartate aminotransferase, chloroplastic: 131043908; aspartate aminotransferase, cytoplasmic: 131079683; aspartate aminotransferase, mitochondrial: 131047955.
  L-Cysteate <=> 3-Sulfopyruvate. L-Cysteate + 2-Oxoglutarate <=> 3-Sulfopyruvate + L-Glutamate (R02433, EC 2.6.1.1). Catalysed by aspartate aminotransferase, chloroplastic: 131043908; aspartate aminotransferase, cytoplasmic: 131079683; aspartate aminotransferase, mitochondrial: 131047955.
  D-Cysteine => Pyruvate. D-Cysteine + H2O <=> Hydrogen sulfide + Ammonia + Pyruvate (R01874, EC 4.4.1.15). Catalysed by D-cysteine desulfhydrase: 131051634, 131066377.
  L-Cystine => Thiocysteine. L-Cystine + H2O <=> Pyruvate + Ammonia + Thiocysteine (R02408, EC 4.4.1.13). Catalysed by cysteine-S-conjugate beta-lyase: 131079919.
  O-Phospho-L-serine <=> 3-Phosphonooxypyruvate. O-Phospho-L-serine + 2-Oxoglutarate <=> 3-Phosphonooxypyruvate + L-Glutamate (R04173, EC 2.6.1.52). Catalysed by phosphoserine aminotransferase: 131072569.
  O-Phospho-L-serine => L-Cysteine. O-Phospho-L-serine + Hydrogen sulfide <=> L-Cysteine + Orthophosphate (R07274, EC 2.5.1.47). Catalysed by cysteine synthase: 131029981, 131047131.
  (2R)-3-Sulfolactate <=> 3-Sulfopyruvate. (2R)-3-Sulfolactate + NAD+ <=> 3-Sulfopyruvate + NADH + H+ (R07136, EC 1.1.1.37). Catalysed by malate dehydrogenase: 131028825; malate dehydrogenase: 131873358.

The pathway described above: Cysteine and methionine metabolism - Cryptomeria japonica (Japanese cedar)
KEGG pathway cjf00270
Class: Metabolism > Amino acid metabolism

Cysteine and methionine are sulfur-containing amino acids. Cysteine is synthesized from serine through different pathways in different organism groups. In bacteria and plants, cysteine is converted from serine (via acetylserine) by transfer of hydrogen sulfide. In animals, methionine-derived homocysteine is used as sulfur source and its condensation product with serine (cystathionine) is converted to cysteine. Cysteine is metabolized to pyruvate in multiple routes. Methionine is an essential amino acid, which animals cannot synthesize. In bacteria and plants, methionine is synthesized from aspartate. S-Adenosylmethionine (SAM), synthesized from methionine and ATP, is a methyl group donor in many important transfer reactions including DNA methylation for regulation of gene expression. SAM may also be used to regenerate methionine in the methionine salvage pathway.

## Modules complete in this genome
  Cysteine biosynthesis, serine => cysteine (M00021)
  Ethylene biosynthesis, methionine => ethylene (M00368)
  Methionine salvage pathway (M00034)
